Slc1a4
Organism: Mus musculus (translated from human by orthology)
Evidence: text mining, prediction, high-throughput screens or automatic expansion of pathway diagrams; not curated as such by hand
Identifier: O35874
Protein name: Neutral amino acid transporter A

Text-mined or predicted regulation:
Esr1 (Estrogen receptor) regulates transcription of Slc1a4 [HTRIdb, PAZAR, DoRothEA confidence D; PMID 18414489]
Transcription factors without a cited paper, each regulates transcription of Slc1a4: Atf4 [ReMap, DoRothEA confidence D]; Batf [ENCODE-proximal]; Cebpa, Ctcf, E2f4, Ets1, Fos, Foxa1, Gata2, Gata3, Hnf4a, Mitf, Prdm14, Runx1, Spi1, Stat1, Tfap2c, Znf263 [PAZAR, DoRothEA confidence D]; Myc, Sp1 [RegNetwork, TRED, DoRothEA confidence D]